Organism: Solanum lycopersicum
Source: MapMan bin assignment (MapMan store resource 539)

Genes assigned to this bin (2):
- LOC101244441 (chlorophyllide a oxygenase, chloroplastic-like)
- LOC101261422 (chlorophyllide a oxygenase, chloroplastic)

MapMan bin: Coenzyme metabolism > chlorophyll metabolism > chlorophyll biosynthesis > chlorophyllide a oxygenase (CAO)
Identifier: 7.13.1.6
Parent bin: Coenzyme metabolism > chlorophyll metabolism > chlorophyll biosynthesis
